Organism: Flavobacterium micromati. Proteins placed by automatic annotation (unreviewed entries).

Sub-pathway: pyridoxine 5'-phosphate from D-erythrose 4-phosphate
Step 3 of 5: phosphoserine transaminase (EC 2.6.1.52). Genes: serC (SAMN05444372_10489, A0A1M5IH66)
  4-(phosphooxy)-L-threonine + 2-oxoglutarate = (R)-3-hydroxy-2-oxo-4-phosphooxybutanoate + L-glutamate [RHEA:16573]
  O-phospho-L-serine + 2-oxoglutarate = 3-phosphooxypyruvate + L-glutamate [RHEA:14329]
Step 5 of 5: pyridoxine 5'-phosphate synthase (EC 2.6.99.2). Genes: pdxJ (SAMN05444372_10174, A0A1M5FCY9)
  3-amino-2-oxopropyl phosphate + 1-deoxy-D-xylulose 5-phosphate = pyridoxine 5'-phosphate + phosphate + 2 H2O + H(+) [RHEA:15265]

Pathway: pyridoxine 5'-phosphate biosynthesis (cofactor biosynthesis) in Flavobacterium micromati.
